Tyrosine metabolism in Woodsholea maritima DSM 17123
Subsystem of EMBL GEMs Woodsholea maritima DSM 17123, a genome-scale metabolic model of Woodsholea maritima DSM 17123. It holds 6 reactions and 4 genes.
The model file names no subsystems; reactions are grouped by the subsystem or pathway that their identifiers have in BiGG, VMH, KEGG or MetaCyc, so a group may be only a fragment of its pathway.

1. 4 Hydroxyphenylpyruvateoxygen oxidoreductase, EC 1.13.11.27
   3-(4-Hydroxyphenyl)pyruvate + O2 -> CO2 + Homogentisate  (cytosol)
   Genes: WP_019959672.1

2. Homogentisateoxygen 1 2 oxidoreductase  decyclizing, EC 1.13.11.5
   O2 + Homogentisate -> H+ + 4 Maleylacetoacetate  (cytosol)
   Genes: WP_019962002.1

3. Maleylacetoacetate isomerase, EC 5.2.1.2
   4 Maleylacetoacetate -> 4 Fumarylacetoacetate  (cytosol)
   Genes: WP_019959673.1

4. Fumarylacetoacetase, EC 3.7.1.2
   H2O + 4 Fumarylacetoacetate -> Acetoacetate + Fumarate + H+  (cytosol)

5. 4 carboxy 2 hydroxymuconate 6 semialdehyde dehydrogenase, EC 1.2.1.60
   H2O + NAD+ + 2-Hydroxy-5-carboxymethylmuconate-Semialdehyde -> 2 H+ + NADH + 5-Carboxymethyl-2-hydroxymuconate  (cytosol)

6. 2-hydroxyhepta-2,4-diene-1,7-dioate isomerase
   2-Hydroxyhepta-2-4-dienedioate <-> 2-Oxohept-3-ene-1,7-dioate  (cytosol)
   Genes: WP_019961773.1